One subsystem of Path2Models BMID000000142224, a genome-scale metabolic model of Kazachstania africana (strain ATCC 22294 / BCRC 22015 / CBS 2517 / CECT 1963 / NBRC 1671 / NRRL Y-8276): 10 reactions and 7 genes.
The model assigns no subsystems; reactions are grouped by the KEGG pathway of their KEGG reaction, so a group may be only a fragment of its pathway. Arrows are two-way because the pipeline did not curate directions.

1. 1-(5-phospho-D-ribosyl)-ATP:diphosphate phospho-alpha-D-ribosyl-transferase, EC 2.4.2.17
   ATP + 5-phosphoribosyl diphosphate ⇌ diphosphate(3-) + 1-(5-phospho-D-ribosyl)-ATP  (intracellular)
   Genes: HIS1 [KAFR_0L00820]

2. Phosphoribosyl-ATP pyrophosphohydrolase, EC 3.6.1.31
   H(+) + diphosphate(3-) + 1-(5-phosphoribosyl)-5'-AMP ⇌ 1-(5-phospho-D-ribosyl)-ATP + H2O  (intracellular)
   Genes: HIS4 [KAFR_0D00420]

3. 5-Amino-2-oxopentanoate:2-oxoglutarate aminotransferase, EC 2.6.1.9
   3-(imidazol-4-yl)-2-oxopropyl phosphate(2-) + L-glutamate ⇌ L-histidinol phosphate(1-) + 2-oxoglutarate  (intracellular)
   Genes: HIS5 [KAFR_0J01580]

4. L-Histidinol-phosphate phosphohydrolase, EC 3.1.3.15
   L-histidinol(1+) + phosphate ⇌ L-histidinol phosphate(1-) + H2O  (intracellular)
   Genes: HIS2 [KAFR_0C04390]

5. D-erythro-1-(Imidazol-4-yl)glycerol 3-phosphate hydro-lyase, EC 4.2.1.19
   3-(imidazol-4-yl)-2-oxopropyl phosphate(2-) + H2O ⇌ D-erythro-1-(imidazol-4-yl)glycerol 3-phosphate(2-)  (intracellular)
   Genes: HIS3 [KAFR_0G02040]

6. R04558, EC 2.4.2.-, 4.1.3.-
   H(+) + D-erythro-1-(imidazol-4-yl)glycerol 3-phosphate(2-) + 5-amino-1-(5-phospho-D-ribosyl)imidazole-4-carboxamide(2-) + L-glutamate ⇌ 5-[(5-phospho-1-deoxy-D-ribulos-1-ylimino)methylamino]-1-(5-phospho-D-ribosyl)imidazole-4-carboxamide + L-glutamine zwitterion  (intracellular)
   Genes: HIS7 [KAFR_0G03620]

7. N-(5'-Phospho-D-ribosylformimino)-5-amino-1- (5''-phospho-D-ribosyl)-4-imidazolecarboxamide ketol-isomerase, EC 5.3.1.16
   1-(5-phospho-D-ribosyl)-5-[(5-phospho-D-ribosylamino)methylideneamino]imidazole-4-carboxamide(4-) ⇌ 5-[(5-phospho-1-deoxy-D-ribulos-1-ylimino)methylamino]-1-(5-phospho-D-ribosyl)imidazole-4-carboxamide  (intracellular)
   Genes: HIS6 [KAFR_0A02660]

8. 1-(5-phospho-D-ribosyl)-AMP 1,6-hydrolase, EC 3.5.4.19
   1-(5-phospho-D-ribosyl)-5-[(5-phospho-D-ribosylamino)methylideneamino]imidazole-4-carboxamide(4-) ⇌ 1-(5-phosphoribosyl)-5'-AMP + H2O  (intracellular)
   Genes: HIS4 [KAFR_0D00420]

9. L-histidinal:NAD+ oxidoreductase, EC 1.1.1.23
   H2O + L-histidinal + NAD(+) ⇌ 2 H(+) + NADH(2-) + L-histidine zwitterion  (intracellular)
   Genes: HIS4 [KAFR_0D00420]

10. L-Histidinol:NAD+ oxidoreductase, EC 1.1.1.23
   H(+) + NADH(2-) + L-histidinal ⇌ L-histidinol(1+) + NAD(+)  (intracellular)
   Genes: HIS4 [KAFR_0D00420]

Subsystem: Histidine metabolism